# Type II diabetes mellitus - Ailuropoda melanoleuca (giant panda)
KEGG pathway aml04930
Organism: Ailuropoda melanoleuca (giant panda) (Eukaryotes > Animals > Mammals > Carnivora)
Projected from a reference pathway through KEGG orthologs, so not all of it need apply to this organism.
Class: Human Diseases > Endocrine and metabolic disease

Interactions and regulation (reference wiring, genes placed by orthology):
  Key: -> activation, -| inhibition, => induced expression, =| repressed expression, --- binding, -+- dissociation, ..> indirect effect, -/- lost interaction, ... state change.
  ADIPOQ ..> SLC2A4
  INS -> INSR
  INSR -> IRS1; IRS1 group (IRS1, IRS2, IRS4, 100467269 [IRS3])
  INSR ..> MAPK1/MAPK3
  IRS1 group -> PIK3CB group (PIK3CB, PIK3CG, PIK3CA, PIK3CD, PIK3R3, PIK3R2, PIK3R5, PIK3R1)
  PIK3CB group ..> SLC2A4; MTOR; PRKCZ
  PRKCZ -| IRS1 group (phosphorylation)
  MTOR -| IRS1 group (phosphorylation)
  IRS1 -> PIK3CB group
  MAPK1/MAPK3 ..> IRS1 group
  TNF ..> IKBKB; MAPK9/MAPK10/MAPK8; MTOR
  MAPK9/MAPK10/MAPK8 -| IRS1 group (phosphorylation)
  MAPK9/MAPK10/MAPK8 is linked to Fatty acid (relation type not given)
  IKBKB -| IRS1 group (phosphorylation)
  IKBKB is linked to Fatty acid (relation type not given)
  SOCS1 group (SOCS1, SOCS2, SOCS3, SOCS4) -| IRS1 group; INSR
  PRKCE group (PRKCE, PRKCH, PRKCD, PRKCQ) -| IRS1 group (phosphorylation)
  PRKCE group is linked to D-Glucose (relation type not given)
  PDX1 => INS
  ABCC8 is linked to ATP (relation type not given)
  ABCC8 ..> CACNA1A group (CACNA1A, CACNA1B, CACNA1C, CACNA1D, CACNA1E, CACNA1G)
  CACNA1A group is linked to INS via Calcium cation
  KCNJ11 is linked to ATP and Potassium cation (relation type not given)
  KCNJ11 ..> CACNA1A group
  MAFA => INS
  SLC2A2 is linked to D-Glucose (relation type not given)
  HK2 group (HK2, HKDC1, HK3, HK1, GCK) is linked to D-Glucose (relation type not given)
  HK2 group ..> PKM/PKLR
  PKM/PKLR is linked to Pyruvate (relation type not given)

Genes:
  HK2 (100470774): hexokinase-2-like [K00844; EC 2.7.1.1]
  HKDC1 (100475939): hexokinase domain containing 1 [K00844; EC 2.7.1.1]
  HK3 (100483014): hexokinase 3 (white cell) [K00844; EC 2.7.1.1]
  HK1 (100483319): hexokinase-1-like [K00844; EC 2.7.1.1]
  PKM (100472106): pyruvate kinase, muscle [K00873; EC 2.7.1.40]
  PKM (117795005): pyruvate kinase PKM isoform X1 [K00873; EC 2.7.1.40]
  PIK3CB (100463775): phosphatidylinositol-4,5-bisphosphate 3-kinase, catalytic subunit beta [K00922; EC 2.7.1.153]
  PIK3CG (100470322): phosphatidylinositol-4 [K00922; EC 2.7.1.153]
  PIK3CA (100479294): phosphatidylinositol-4 [K00922; EC 2.7.1.153]
  PIK3CD (100479580): phosphatidylinositol-4 [K00922; EC 2.7.1.153]
  PIK3R3 (100467916): phosphatidylinositol 3-kinase regulatory subunit gamma-like [K02649]
  PIK3R2 (100475291): phosphatidylinositol 3-kinase regulatory subunit beta-like [K02649]
  PIK3R5 (100477067): phosphoinositide 3-kinase regulatory subunit 5-like [K02649]
  PIK3R1 (100483828): phosphatidylinositol 3-kinase regulatory subunit alpha-like [K02649]
  TNF (100471563): tumor necrosis factor-like [K03156]
  CACNA1A (100473951): voltage-dependent P/Q-type calcium channel subunit alpha-1A-like [K04344]
  MAPK1 (100470035): mitogen-activated protein kinase 1-like [K04371; EC 2.7.11.24]
  MAPK3 (100472388): mitogen-activated protein kinase 3-like [K04371; EC 2.7.11.24]
  MAPK9 (100477600): mitogen-activated protein kinase 9 [K04440; EC 2.7.11.24]
  MAPK10 (100477951): mitogen-activated protein kinase 10 [K04440; EC 2.7.11.24]
  MAPK8 (100482196): mitogen-activated protein kinase 8 [K04440; EC 2.7.11.24]
  INS (100483432): insulin-like [K04526]
  INSR (100473956): insulin receptor [K04527; EC 2.7.10.1]
  SOCS1 (100480183): suppressor of cytokine signaling 1-like [K04694]
  SOCS2 (100474808): suppressor of cytokine signaling 2-like [K04695]
  SOCS3 (100475555): suppressor of cytokine signaling 3-like [K04696]
  SOCS4 (100464791): suppressor of cytokine signaling 4-like [K04697]
  CACNA1B (100466608): voltage-dependent N-type calcium channel subunit alpha-1B-like [K04849]
  CACNA1C (100479715): calcium channel, voltage-dependent, L type, alpha 1C subunit [K04850]
  CACNA1D (100467700): voltage-dependent L-type calcium channel subunit alpha-1D-like [K04851]
  CACNA1E (100466242): voltage-dependent R-type calcium channel subunit alpha-1E-like [K04852]
  CACNA1G (100464603): voltage-dependent T-type calcium channel subunit alpha-1G-like [K04854]
  KCNJ11 (100482116): ATP-sensitive inward rectifier potassium channel 11-like [K05004]
  ABCC8 (100480112): ATP-binding cassette sub-family C member 8-like [K05032]
  PRKCE (100468967): protein kinase C, epsilon [K06068, K18050; EC 2.7.11.13, 2.7.11.13]
  PRKCH (100474521): protein kinase C, eta [K06068; EC 2.7.11.13]
  PRKCD (100481918): protein kinase C delta type-like [K06068; EC 2.7.11.13]
  PRKCQ (100484647): protein kinase C, theta [K06068; EC 2.7.11.13]
  IRS2 (100477685): LOW QUALITY PROTEIN: insulin receptor substrate 2 [K07187]
  SLC2A4 (100473294): solute carrier family 2, facilitated glucose transporter member 4 isoform X1 [K07191]
  MTOR (100471122): mechanistic target of rapamycin (serine/threonine kinase) [K07203; EC 2.7.11.1]
  IKBKB (100471679): inhibitor of kappa light polypeptide gene enhancer in B-cells, kinase beta [K07209; EC 2.7.11.10]
  ADIPOQ (100481319): adiponectin isoform X2 [K07296]
  SLC2A2 (100475889): solute carrier family 2 (facilitated glucose transporter), member 2 [K07593]
  PDX1 (100483215): pancreas/duodenum homeobox protein 1-like [K07594]
  MAFA (105235374): transcription factor MafA [K07595]
  PKLR (100474752): pyruvate kinase isozymes R/L-like [K12406; EC 2.7.1.40]
  GCK (100475738): glucokinase (hexokinase 4) [K12407; EC 2.7.1.2]
  IRS1 (100477645): insulin receptor substrate 1 [K16172]
  100467269: insulin receptor substrate 3 [K17445]
  IRS4 (105240373): LOW QUALITY PROTEIN: insulin receptor substrate 4 [K17446]
  PRKCZ (100477838): protein kinase C zeta type-like [K18952; EC 2.7.11.13]
